Organism: Triticum aestivum
Source: MapMan bin assignment (PLAZA 5.0)

Platform ATPase component (44):
LOC123116654, LOC123150540, TraesCS1A03G0581400, LOC123074330, LOC123092068, LOC123065190, LOC123119592, LOC123169680, LOC123045919, LOC123181970, LOC123058147, LOC123181708, LOC123183057, LOC123065106, LOC123098436, LOC123092078, LOC123065189, LOC123098600, TraesCS3A03G0334600, LOC123164838, LOC123098435, LOC123123398, LOC123072171, LOC123093166, TraesCS1A03G0643800,
LOC123075371, LOC123088452, LOC123189670, LOC123084903, LOC123074332, LOC123049926, TraesCS6D03G0832600, LOC123092054, LOC123172095, LOC123065180, LOC123092688, LOC123065182, LOC123184471, LOC123084904, LOC123074333, LOC123059126, LOC123093165, TraesCS3B03G0409100, LOC123053784

Component (12):
LOC123046243 LOC123057780 LOC123064754 LOC123057779 LOC100415820 LOC123057781 LOC123190004 LOC123073913 LOC123132470 LOC123136537 LOC123064756 LOC543155

Component (3):
- LOC123132365 (NPL4-like protein)
- LOC123136417 (NPL4-like protein)
- TraesCS6D03G0273900

MapMan bin: Protein homeostasis > ubiquitin-proteasome system > membrane-associated protein degradation > CDC48-NPL4-UFD1 chaperone complex
Identifier: 19.2.4.1
Parent bin: Protein homeostasis > ubiquitin-proteasome system > membrane-associated protein degradation
Child terms with annotated genes: Protein homeostasis > ubiquitin-proteasome system > membrane-associated protein degradation > CDC48-NPL4-UFD1 chaperone complex > platform ATPase component CDC48 (44); Protein homeostasis > ubiquitin-proteasome system > membrane-associated protein degradation > CDC48-NPL4-UFD1 chaperone complex > component UFD1 (12); Protein homeostasis > ubiquitin-proteasome system > membrane-associated protein degradation > CDC48-NPL4-UFD1 chaperone complex > component NPL4 (3)
